Cyanoamino acid metabolism - Photobacterium piscicola
KEGG pathway ppil00460
Organism: Photobacterium piscicola (Prokaryotes > Bacteria > other Gammaproteobacteria > Photobacterium)
Derived from the reference map by orthology, which does not show that the pathway is active here.
Only part of this genome's gene assignments is listed here.
Class: Metabolism > Metabolism of other amino acids

Reactions
L-Asparagine => L-Aspartate. L-Asparagine + H2O <=> L-Aspartate + Ammonia (R00485, EC 3.5.1.1). Catalysed by L-asparaginase: ansA (ACJZU6_06295), ansB (ACJZU6_14755).
3-Cyano-L-alanine => gamma-Glutamyl-beta-cyanoalanine. 3-Cyano-L-alanine + L-Glutamate <=> gamma-Glutamyl-beta-cyanoalanine + H2O (R03970, EC 2.3.2.2). Catalysed by gamma-glutamyltranspeptidase / glutathione hydrolase: ggt (ACJZU6_01140).
3-Aminopropiononitrile => gamma-Glutamyl-beta-aminopropiononitrile. 3-Aminopropiononitrile + L-Glutamate <=> gamma-Glutamyl-beta-aminopropiononitrile + H2O (R03971, EC 2.3.2.2). Catalysed by gamma-glutamyltranspeptidase / glutathione hydrolase: ggt.
Glycine <=> L-Serine. 5,10-Methylenetetrahydrofolate + Glycine + H2O <=> Tetrahydrofolate + L-Serine (R00945, EC 2.1.2.1). Catalysed by glycine hydroxymethyltransferase: glyA (ACJZU6_12790).
